GDP-L-fucose biosynthesis via de novo pathway in Polioptila caerulea

Class: Nucleotide-sugar biosynthesis. Proteins placed by automatic annotation (unreviewed entries).

Sub-pathway: GDP-L-fucose from GDP-alpha-D-mannose
Step 1 of 2: GDP-mannose 4,6-dehydratase (EC 4.2.1.47). Genes: Gmds (POLCAE_R13128, A0A7K5E6E4)
  GDP-alpha-D-mannose = GDP-4-dehydro-alpha-D-rhamnose + H2O [RHEA:23820]
Step 2 of 2: GDP-L-fucose synthase (EC 1.1.1.271). Genes: Tsta3 (POLCAE_R08485, A0A7K5DY13)
  GDP-beta-L-fucose + NADP(+) = GDP-4-dehydro-alpha-D-rhamnose + NADPH + H(+) [RHEA:18885]
